Cytoskeleton organisation > actin and tubulin folding > post-CCT Tubulin folding pathway > TFC tubulin folding cofactors
Quercus lobata, MapMan bin assignment (PLAZA 5.0)

Identifier: 20.3.3.1
Parent bin: Cytoskeleton organisation > actin and tubulin folding > post-CCT Tubulin folding pathway
Child terms with annotated genes: Cytoskeleton organisation > actin and tubulin folding > post-CCT Tubulin folding pathway > TFC tubulin folding cofactors > cofactor (TFC-A) (1); Cytoskeleton organisation > actin and tubulin folding > post-CCT Tubulin folding pathway > TFC tubulin folding cofactors > cofactor (TFC-B) (1); Cytoskeleton organisation > actin and tubulin folding > post-CCT Tubulin folding pathway > TFC tubulin folding cofactors > cofactor (TFC-C) (1); Cytoskeleton organisation > actin and tubulin folding > post-CCT Tubulin folding pathway > TFC tubulin folding cofactors > cofactor (TFC-D) (2); Cytoskeleton organisation > actin and tubulin folding > post-CCT Tubulin folding pathway > TFC tubulin folding cofactors > cofactor (TFC-E) (1)

Cytoskeleton organisation > actin and tubulin folding > post-CCT Tubulin folding pathway > TFC tubulin folding cofactors > cofactor (TFC-A) (1):
- KIS (tubulin folding cofactor A (KIESEL))

Cytoskeleton organisation > actin and tubulin folding > post-CCT Tubulin folding pathway > TFC tubulin folding cofactors > cofactor (TFC-B) (1):
QL07p008776

Cytoskeleton organisation > actin and tubulin folding > post-CCT Tubulin folding pathway > TFC tubulin folding cofactors > cofactor (TFC-C) (1):
- POR (C-CAP/cofactor C-like domain-containing protein)

Cytoskeleton organisation > actin and tubulin folding > post-CCT Tubulin folding pathway > TFC tubulin folding cofactors > cofactor (TFC-D) (2):
- QL04p040018
- QL04p040032

Cytoskeleton organisation > actin and tubulin folding > post-CCT Tubulin folding pathway > TFC tubulin folding cofactors > cofactor (TFC-E) (1):
- PFI (tubulin folding cofactor E / Pfifferling (PFI))
